FMN biosynthesis in Algoriphagus halophilus

Class: Cofactor biosynthesis. Proteins placed by automatic annotation (unreviewed entries).

Sub-pathway: FMN from riboflavin (ATP route)
Step 1 of 1: riboflavin kinase (EC 2.7.1.26); FAD synthase (EC 2.7.7.2). Genes: SAMN05444394_1476 (A0A1N6DWP9)
  riboflavin + ATP = FMN + ADP + H(+) [RHEA:14357]
  FMN + ATP + H(+) = FAD + diphosphate [RHEA:17237]
